Synthesis of UDP-N-acetyl-glucosamine

Organism: Mus musculus
Source: Reactome R-MMU-446210; GO: UDP-N-acetylglucosamine biosynthetic process (GO:0006048)

Inferred computationally, by protein orthology, from the curated human pathway; names of forms and residue numbers follow that pathway's proteins.

Parent pathway: Synthesis of substrates in N-glycan biosythesis

Steps in order:

Step 1. RENBP isomerises ManNAc, ManNGc to GlcNAc, GlcNGc
Inputs: ManNAc, ManNGc
Outputs: GlcNAc, GlcNGc
Compartment: cytosol
Catalysed by: RENBP dimer, N-acylglucosamine 2-epimerase activity (EC 5.1.3.8)
Where:
  ManNAc, ManNGc = any of ManNAc, ManNGc
  ManNAc = aldehydo-N-acetyl-D-mannosamine
  ManNGc = N-glycolyl-D-mannosamine
  GlcNAc, GlcNGc = any of GlcNAc, GlcNGc
  GlcNAc = aldehydo-N-acetyl-D-glucosamine
  GlcNGc = N-glycoloyl-D-glucosamine
  RENBP dimer = complex of 2 RENBP
References, PMID: 9990133, 11726282, 21073341
Follows, from another pathway: NPL cleaves Neu5Ac,Neu5Gc to ManNAc,ManNGc and pyruvate (in Sialic acid metabolism)
Followed by: step 2

Step 2. NAGK dimer phosphorylates GlcNAc, GlcNGc to GlcNAc-6-P, GlcNGc-6-P
Inputs: GlcNAc, GlcNGc + ATP
Outputs: 2 H+ + GlcNAc-6-P, GlcNGc-6-P + ADP
Compartment: cytosol
Catalysed by: NAGK dimer, N-acetylglucosamine kinase activity (EC 2.7.1.59)
Where:
  GlcNAc-6-P, GlcNGc-6-P = any of GlcNGc-6-P, AcGlcN6P
  GlcNGc-6-P = N-glycoloyl-D-glucosamine 6-phosphate
  AcGlcN6P = N-acetyl-D-glucosamine 6-phosphate(2-)
  NAGK dimer = complex of 2 NAGK
References, PMID: 10824116, 17010375, 21073341
Followed by: step 3

Step 3. AMDHD2 hydrolyses GlcNGc-6-P to GlcN6P and CCA
Inputs: GlcNGc-6-P + H2O
Outputs: GlcN6P + CCA
Compartment: cytosol
Catalysed by: AMDHD2, N-acetylglucosamine-6-phosphate deacetylase activity (EC 3.5.1.25)
Where:
  GlcN6P = alpha-D-glucosamine 6-phosphate(1-)
  CCA = cholate
References, PMID: 22692205, 21073341
Followed by: step 5
Leads on, in another pathway, to: GNPDA1,2 hexamers deaminate GlcN6P to Fru(6)P (in Glycolysis)

Step 4. GFPT1,2 transfer an amino group from L-Gln to F6P to form GlcN6P
Inputs: Fru(6)P + L-Gln
Outputs: GlcN6P + L-Glu
Compartment: cytosol
Catalysed by: GFPT1,2, L-glutamine:D-fructose-6-phosphate transaminase (isomerizing) activity (EC 2.6.1.16)
Where:
  Fru(6)P = beta-D-fructofuranose 6-phosphate(2-)
  L-Gln = L-glutamine zwitterion
  L-Glu = L-glutamate(1-)
  GFPT1,2 = any of GFPT1, GFPT2
References, PMID: 10198162, 1460020, 21310273
Follows, from another pathway: GPI dimer isomerizes G6P (in Glycolysis)
Followed by: step 5
Leads on, in another pathway, to: GNPDA1,2 hexamers deaminate GlcN6P to Fru(6)P (in Glycolysis)

Step 5. Acetylation of glucosamine 6-phosphate to GlcNAc6P
Inputs: Ac-CoA + GlcN6P
Outputs: H+ + AcGlcN6P + CoA-SH
Compartment: cytosol
Catalysed by: 2xGNPNAT1, glucosamine 6-phosphate N-acetyltransferase activity (EC 2.3.1.4)
Where:
  Ac-CoA = acetyl-CoA(4-)
  CoA-SH = coenzyme A(4-)
  2xGNPNAT1 = complex of 2 Gnpnat1
References, PMID: 18675810
Followed by: step 6

Step 6. Isomerization of GlcNAc6P to GlcNAc1P
Inputs: AcGlcN6P
Outputs: AcGlcN1P
Compartment: cytosol
Catalysed by: PGM3, phosphoacetylglucosamine mutase activity (EC 5.4.2.3)
Where:
  AcGlcN1P = N-acetyl-alpha-D-glucosamine 1-phosphate(2-)
References, PMID: 12174217
Followed by: step 7

Step 7. GlcNAc1P is dephosphorylated to UDP-N-acetyl-glucosamine
Inputs: H+ + AcGlcN1P + UTP
Outputs: UDP-GlcNAc + PPi
Compartment: cytosol
Catalysed by: 2xUAP1, UDP-N-acetylglucosamine diphosphorylase activity (EC 2.7.7.23)
Where:
  UDP-GlcNAc = UDP-N-acetyl-alpha-D-glucosamine(2-)
  2xUAP1 = complex of 2 UAP1
References, PMID: 11707391
Leads on, in another pathway, to: HAS1,2,3 mediate the polymerization and export of HA (in Hyaluronan metabolism); Addition of N-acetyl-D-glucosamine to Dolichyl phosphate (in Biosynthesis of the N-glycan precursor (dolichol lipid-linked oligosaccharide, LLO) and transfer to a nascent protein)

Genes (8): Amdhd2, Gfpt1, Gfpt2, Gnpnat1, Nagk, Pgm3, Renbp, Uap1